glutamate removal from folates

Organism: Arabidopsis lyrata
Source: AlyrataCyc enzyme list, placed on PMN pathways by enzyme name (computationally predicted pathway/genome database)

Reactions in order:
1. a tetrahydrofolate + n-1 H2O => 5,6,7,8-tetrahydrofolate + n-1 L-glutamate (EC 3.4.19.9; RXN-3741)
   enzyme: Folatepolyglutamate(n), encoded by AL262U10012, AL262U10014, AL262U10016, AL2G39084, AL2G39082, AL2G39070

Genes (6): AL262U10012, AL262U10014, AL262U10016, AL2G39084, AL2G39082, AL2G39070

Identifier: PWY-2161B
Pathway class: Folate Biosynthesis
Evidence in the reference record: computational

Summary (from the reference record of this pathway):
General Background Folates are required in a variety of reactions (known as one-carbon metabolism) in both bacterial and mammalian tissues, where they act as carriers of one-carbon units in various oxidation states. These one-carbon units are utilized in the biosynthesis of various cellular components, including glycine, methionine, formylmethionine, thymidylate, pantothenate and purine nucleotides. During folate biosynthesis the enzyme EC 6.3.2.12, dihydrofolate synthase, adds an L-glutamate residue to 7,8-dihydropteroate, resulting in 7,8-dihydrofolate monoglutamate, also known as H2PteGlu1. This molecule in turn is reduced by dihydrofolate reductase to tetrahydropteroyl mono-L-glutamate (tetrahydrofolate, H4PteGlu1, or THF) (see superpathway of tetrahydrofolate biosynthesis and salvage). THF can then be converted to several other folate molecules [PMID 11501996] (see folate transformations I). However, most folate molecules are further modified in cells by successive additions of L-glutamate residues, forming folate polyglutamates (or folylpoly-γ-glutamates) (see folate polyglutamylation). Most of the glutamate residues are added by γ-carboxy-linked polyglutamylation via an amide linkage to the γ-carboxylate group of the folate or folate derivative. Since these isopeptide bonds are different from the more common α-carboxyl-linked amide bonds, they are not hydrolyzed by most peptidases or proteases. About This Pathway As vertebrates are not able to synthesize folate in vivo, they are absolutely dependent on nutritional sources, making folate a vitamin. Food folates exist mainly as the polyglutamylated forms N5-methyl-tetrahydrofolate (N5-methyl-H4PteGlun) and N10-formyl-tetrahydrofolate (N10-formyl-H4PteGlun) [PMID 405403]. In animals, during the absorption of food folates, which are usually polyglutamylated, the folate derivatives are hydrolyzed to a mono-glutamate level prior to transport by the enzyme EC 3.4.19.9, γ-glutamyl hydrolase. The monoglutamylated forms are then metabolized within the enterocyte into N5-methyl-tetrahydropteroyl mono-L-glutamate. This monoglutamyl folate coenzyme is the plasma form of the vitamin [PMID 13906633, 2736319], and is transported to peripheral tissues where it is demethylated by the vitamin B12-dependent EC 2.1.1.13, methionine synthase, to monoglutamyl tetrahydrofolate (H4PteGlu1). γ-Glutamyl hydrolases were characterized from multiple sources, and exhibit either endo- or exopeptidase activity, depending on the organism and tissue of origin [PMID 6547136]. In mammals they are often lysosomal with an acidic pH optimum [PMID 2174100]. The enzyme is often sulfhydryl and zinc dependent [PMID 2867095, 2341911], may be heavily glycosylated [PMID 1150668, 8343522], and has molecular mass between 50 and 150 kDa.
